Pathway: Benzoate degradation - Enterococcus casseliflavus
KEGG pathway ecas00362
Organism: Enterococcus casseliflavus (Prokaryotes > Bacteria > Bacilli > Enterococcus)
Projected from a reference pathway through KEGG orthologs, so not all of it need apply to this organism.
Class: Metabolism > Xenobiotics biodegradation and metabolism

Reactions
Catechol => 2-Hydroxymuconate semialdehyde. Catechol + Oxygen <=> 2-Hydroxymuconate semialdehyde (R00816, EC 1.13.11.2). Catalysed by catechol 2,3-dioxygenase: ECBG_01523, ECBG_02114.
2-Hydroxymuconate <=> gamma-Oxalocrotonate (R03966, EC 5.3.2.6). Catalysed by 4-oxalocrotonate tautomerase: ECBG_00786.
2-Carboxy-2,5-dihydro-5-oxofuran-2-acetate <=> 2-Oxo-2,3-dihydrofuran-5-acetate. 2-Carboxy-2,5-dihydro-5-oxofuran-2-acetate <=> 2-Oxo-2,3-dihydrofuran-5-acetate + CO2 (R03470, EC 4.1.1.44). Catalysed by 4-carboxymuconolactone decarboxylase: ECBG_00923.
Parapyruvate => Pyruvate. Parapyruvate <=> 2 Pyruvate (R00008, EC 4.1.3.17). Catalysed by 4-hydroxy-4-methyl-2-oxoglutarate aldolase: ECBG_00911.
Glutaconyl-1-CoA => Crotonoyl-CoA. Glutaconyl-1-CoA <=> Crotonoyl-CoA + CO2 (R03028, EC 1.3.8.6, 7.2.4.5). Catalysed by carboxybiotin decarboxylase: ECBG_03043; glutaconyl-CoA/methylmalonyl-CoA decarboxylase subunit gamma: ECBG_03044.
(1E)-4-Oxobut-1-ene-1,2,4-tricarboxylate => 4-Carboxy-4-hydroxy-2-oxoadipate. 4-Carboxy-4-hydroxy-2-oxoadipate <=> (1E)-4-Oxobut-1-ene-1,2,4-tricarboxylate + H2O (R04478, EC 4.2.1.83). Catalysed by 4-oxalomesaconate hydratase: ECBG_00910.
4-Carboxy-4-hydroxy-2-oxoadipate <=> Oxaloacetate + Pyruvate (R00350, EC 4.1.3.17). Catalysed by 4-hydroxy-4-methyl-2-oxoglutarate aldolase: ECBG_00911.
3-Sulfocatechol => 2-Hydroxymuconate. 3-Sulfocatechol + Oxygen + H2O <=> 2-Hydroxymuconate + Sulfite (R07795, EC 1.13.11.2). Catalysed by catechol 2,3-dioxygenase: ECBG_01523, ECBG_02114.
